MapMan bin: Chromatin organisation > DNA methylation > ROS1-mediated DNA demethylation > regulatory factor (MEM1)
Species: Citrus clementina
Database: MapMan bin assignment (PLAZA 5.0)
Identifier: 12.5.3.3
Parent bin: Chromatin organisation > DNA methylation > ROS1-mediated DNA demethylation

Genes assigned to this bin (1):
- LOC18048313 (uncharacterized LOC18048313)
